Organism: Otariodibacter oris Baika1, genome GCF_009684715.1 (Gammaproteobacteria); 7 of 8 orthologous groups of one pathway present.

- PlsB, Glycerol-3-phosphate O-acyltransferase (COG2937; EC 2.3.1.15): A6A10_RS08030 (WP_121124201.1, 811 aa)
- PlsC, 1-acyl-sn-glycerol-3-phosphate acyltransferase (COG0204; EC 2.3.1.51): A6A10_RS00420 (WP_121122939.1, 253 aa)
- CdsA, CDP-diglyceride synthetase (COG0575; EC 2.7.7.41): A6A10_RS05555 (WP_121121167.1, 289 aa)
- Cls, Phosphatidylserine/phosphatidylglycerophosphate/cardiolipin synthase (COG1502; EC 2.7.8.8): A6A10_RS01815 (WP_121123252.1, 454 aa)
- Psd, Phosphatidylserine decarboxylase (COG0688; EC 4.1.1.65): A6A10_RS09535 (WP_121123723.1, 297 aa)
- PgsA, Phosphatidylglycerophosphate synthase (COG0558; EC 2.7.8.5): A6A10_RS07055 (WP_121122470.1, 181 aa)
- PgpA, Phosphatidylglycerophosphatase A (COG1267; EC 3.1.3.27): A6A10_RS02925 (WP_121122151.1, 156 aa)
Not found in this genome: PgpB (COG0671)

Pathway or system: Phospholipid biosynthesis.
